# Haemophilus sp. HN_Hi14

Carbohydrate-active enzymes of this genome, by CAZy family (locus or protein name [GenBank protein]).
Taxonomy ID: 3416076
Lineage: cellular organisms; Bacteria; Pseudomonadati; Pseudomonadota; Gammaproteobacteria; Pasteurellales; Pasteurellaceae; Haemophilus; unclassified Haemophilus
Glycoside Hydrolases (GH) in 11 proteins; GlycosylTransferases (GT) in 28 proteins; Carbohydrate Esterases (CE) in 2 proteins; Carbohydrate-Binding Modules (CBM) in 4 proteins

GH3 (1): ACPT89_00165 (NagZ) [XRO35856.1]
GH23 (3): ACPT89_02805 (MltF) [XRO36339.1]; ACPT89_00990 (MltC) [XRO36008.1]; ACPT89_00565 [XRO35931.1]
GH24 (1): ACPT89_05380 [XRO35136.1]
GH31 (1): ACPT89_04460 [XRO36612.1]
GH77 (1): ACPT89_06360 (MalQ) [XRO35316.1]
GH102 (1): ACPT89_03850 (MltA) [XRO36524.1]
GH108 (1): ACPT89_07945 [XRO35604.1]
GT2 (4): ACPT89_08980 [XRO35782.1]; ACPT89_07195 (LsgE) [XRO35461.1]; ACPT89_01660 [XRO36133.1]; ACPT89_07190 (LsgF) [XRO35460.1]
GT4 (1): ACPT89_07205 (LsgC) [XRO35463.1]
GT5 (1): ACPT89_06380 (GlgA) [XRO35320.1]
GT8 (1): ACPT89_03070 [XRO36659.1]
GT9 (4): ACPT89_02160 [XRO36216.1]; ACPT89_03085 [XRO36386.1]; ACPT89_08515 (WaaF) [XRO35708.1]; ACPT89_01435 [XRO36090.1]
GT19 (1): ACPT89_08730 (LpxB) [XRO35747.1]
GT25 (5): ACPT89_07200 (LsgD) [XRO35462.1]; ACPT89_01025 [XRO36015.1]; ACPT89_02150 [XRO36214.1]; ACPT89_00885 [XRO35992.1]; ACPT89_02165 (fragment) [XRO36217.1]
GT28 (1): ACPT89_04770 (MurG) [XRO35029.1]
GT30 (1): ACPT89_01665 (WaaA) [XRO36134.1]
GT35 (1): ACPT89_06385 [XRO35321.1]
GT42 (1): ACPT89_02765 [XRO36331.1]
GT51 (3): ACPT89_02945 [XRO36364.1]; ACPT89_05230 (MrcB) [XRO35111.1]; ACPT89_00555 (MtgA) [XRO35929.1]
GT52 (1): ACPT89_07210 (LsgB) [XRO35464.1]
GT107+GT107 (1): ACPT89_08950 [XRO36700.1]
GT119 (2): ACPT89_04580 (RodA) [XRO36633.1]; ACPT89_04765 (FtsW) [XRO35028.1]
CE9 (1): ACPT89_08200 (NagA) [XRO35647.1]
CE11 (1): ACPT89_04800 (LpxC) [XRO35035.1]
CBM48+GH13 (2): ACPT89_06365 (GlgB) [XRO35317.1]; ACPT89_06370 (GlgX) [XRO35318.1]
CBM50 (1): ACPT89_01190 (NlpD) [XRO36046.1]
CBM50+CBM50 (1): ACPT89_04395 [XRO36599.1]